Gut microbiome atlas model msp_1149: Nicotinate and nicotinamide metabolism
Organism: unclassified Lachnospiraceae (metagenomic species pangenome msp_1149)
9 reactions.
The model file names no subsystems; reactions are grouped by the subsystem or pathway that their identifiers have in BiGG, VMH, KEGG or MetaCyc, so a group may be only a fragment of its pathway.

1. ATP:NAD+ 2'-phosphotransferase (rxn00077), EC 2.7.1.23
   ATP + NAD → NADP + ADP  (cytosol)

2. ATP:nicotinamide-nucleotide adenylyltransferase (rxn00105), EC 2.7.7.1, 2.7.7.18
   ATP + Nicotinamide ribonucleotide ⇌ NAD + PPi  (cytosol)

3. Nicotinate D-ribonucleotide:pyrophosphate phosphoribosyltransferase (rxn01265), EC 2.4.2.11
   PPi + Nicotinate ribonucleotide ⇌ H+ + PRPP + Niacin  (cytosol)

4. Nicotinate D-ribonucleoside:orthophosphate ribosyltransferase (rxn01647), EC 2.4.2.1
   Phosphate + Nicotinate D-ribonucleoside ⇌ Niacin + Ribose 1-phosphate  (cytosol)

5. N-Ribosylnicotinamide:orthophosphate ribosyltransferase (rxn01646), EC 2.4.2.1
   Phosphate + N-Ribosylnicotinamide ⇌ Nicotinamide + Ribose 1-phosphate  (cytosol)

6. Nicotinamide ribonucleotide phosphohydrolase (rxn01670), EC 3.1.3.5
   H2O + Nicotinamide ribonucleotide → Phosphate + H+ + N-Ribosylnicotinamide  (cytosol)

7. ATP:nicotinamide-nucleotide adenylyltransferase (rxn02155), EC 2.7.7.1, 2.7.7.18
   ATP + Nicotinate ribonucleotide ⇌ PPi + Deamido-NAD  (cytosol)

8. Deamido-NAD+:L-glutamine amido-ligase (AMP-forming) (rxn00190), EC 6.3.5.1
   H2O + ATP + L-Glutamine + Deamido-NAD → NAD + PPi + AMP + L-Glutamate  (cytosol)

9. Nicotinate D-ribonucleotide phosphohydrolase (rxn02400), EC 3.1.3.5
   H2O + Nicotinate ribonucleotide → Phosphate + H+ + Nicotinate D-ribonucleoside  (cytosol)